Galactose metabolism in Swingsia samuiensis

Class: Carbohydrate metabolism. Proteins placed by automatic annotation (unreviewed entries).

Member: UDP-glucose 4-epimerase (EC 5.1.3.2). Genes: galE (E3D00_04955, A0A4Y6UHJ7)
  UDP-alpha-D-glucose = UDP-alpha-D-galactose [RHEA:22168]
